Organism: Algoriphagus iocasae. Proteins placed by automatic annotation (unreviewed entries).

Sub-pathway: FAD from FMN
Step 1 of 1: FAD synthase (EC 2.7.7.2); riboflavin kinase (EC 2.7.1.26). Genes: FHS59_003974 (A0A841N2D3)
  FMN + ATP + H(+) = FAD + diphosphate [RHEA:17237]
  riboflavin + ATP = FMN + ADP + H(+) [RHEA:14357]

Pathway: FAD biosynthesis (cofactor biosynthesis) in Algoriphagus iocasae.
